Peptide metabolism in Lactobacillus kefiranofaciens ZW3
Subsystem of AGORA2 Lactobacillus kefiranofaciens ZW3, a genome-scale metabolic model of Lactobacillus kefiranofaciens ZW3, version 2.01. It holds 18 reactions and 2 genes.
Reactions are grouped by the subsystem they have in other AGORA2 strains.

1. Hydrolysis of L-alanyl-L-aspartate, EC 3.4.11.23
   L-alanyl-L-aspartate + H2O <-> L-alanine + L-aspartate  (cytoplasm)
   Genes: WANG_RS05540 or WANG_RS02165

2. Hydrolysis of L-alanyl-L-glutamine, EC 3.4.11.23
   L-alanyl-L-glutamine + H2O <-> L-alanine + L-glutamine  (cytoplasm)
   Genes: WANG_RS05540 or WANG_RS02165

3. Hydrolysis of L-alanyl-L-glutamate, EC 3.4.11.23
   L-alanyl-L-glutamate + H2O <-> L-alanine + L-glutamate  (cytoplasm)
   Genes: WANG_RS05540 or WANG_RS02165

4. Hydrolysis of L-alanylglycine, EC 3.4.11.23
   L-alanylglycine + H2O <-> L-alanine + Glycine  (cytoplasm)
   Genes: WANG_RS05540 or WANG_RS02165

5. Hydrolysis of L-alanyl-L-histidine, EC 3.4.11.23
   L-alanyl-L-histidine + H2O <-> L-alanine + L-histidine  (cytoplasm)
   Genes: WANG_RS05540 or WANG_RS02165

6. Hydrolysis of L-alanyl-L-leucine, EC 3.4.11.23
   L-alanyl-L-leucine + H2O <-> L-alanine + L-leucine  (cytoplasm)
   Genes: WANG_RS05540 or WANG_RS02165

7. Hydrolysis of L-alanyl-L-threonine, EC 3.4.11.23
   L-alanyl-L-threonine + H2O <-> L-alanine + L-threonine  (cytoplasm)
   Genes: WANG_RS05540 or WANG_RS02165

8. Hydrolysis of L-methionyl-L-alanine, EC 3.4.11.23
   H2O + L-methionyl-L-alanine <-> L-alanine + L-methionine  (cytoplasm)
   Genes: WANG_RS05540 or WANG_RS02165

9. Hydrolysis of Glycyl-L-methionine, EC 3.4.11.23
   Glycyl-L-methionine + H2O <-> Glycine + L-methionine  (cytoplasm)
   Genes: WANG_RS05540 or WANG_RS02165

10. Hydrolysis of Glycyl-L-asparagine, EC 3.4.11.23
   Glycyl-L-asparagine + H2O <-> L-asparagine + Glycine  (cytoplasm)
   Genes: WANG_RS05540 or WANG_RS02165

11. Hydrolysis of Glycyl-L-aspartate, EC 3.4.11.23
   Glycyl-L-aspartate + H2O <-> L-aspartate + Glycine  (cytoplasm)
   Genes: WANG_RS05540 or WANG_RS02165

12. Hydrolysis of Glycyl-L-glutamine, EC 3.4.11.23
   Glycyl-L-glutamine + H2O <-> L-glutamine + Glycine  (cytoplasm)
   Genes: WANG_RS05540 or WANG_RS02165

13. Hydrolysis of Glycyl-L-glutamate, EC 3.4.11.23
   Glycyl-L-glutamate + H2O <-> L-glutamate + Glycine  (cytoplasm)
   Genes: WANG_RS05540 or WANG_RS02165

14. Hydrolysis of Glycylleucine, EC 3.4.11.2
   Glycylleucine + H2O <-> Glycine + L-leucine  (cytoplasm)
   Genes: WANG_RS05540 or WANG_RS02165

15. Hydrolysis of Glycylphenylalanine, EC 3.4.11.2
   Glycylphenylalanine + H2O <-> Glycine + L-phenylalanine  (cytoplasm)
   Genes: WANG_RS05540 or WANG_RS02165

16. Hydrolysis of Prolylglycine, EC 3.4.13.18
   Glycylproline + H2O <-> Glycine + L-proline  (cytoplasm)
   Genes: WANG_RS05540 or WANG_RS02165

17. Hydrolysis of Glycyl-L-tyrosine, EC 3.4.11.23
   Glycyl-L-tyrosine + H2O <-> Glycine + L-tyrosine  (cytoplasm)
   Genes: WANG_RS05540 or WANG_RS02165

18. Gly-Cys aminopeptidase
   Gly-Cys + H2O -> L-cysteine + Glycine  (cytoplasm)
   Genes: WANG_RS05540 or WANG_RS02165

Genes: WANG_RS05540, WANG_RS02165